Glycolate biosynthesis in Escherichia coli 55989

Class: Organic acid metabolism. Proteins placed by automatic annotation (unreviewed entries).

Sub-pathway: glycolate from 2-phosphoglycolate
Step 1 of 1: phosphoglycolate phosphatase (EC 3.1.3.18). Genes: gph (EC55989_3790, B7L4R0)
  2-phosphoglycolate + H2O = glycolate + phosphate [RHEA:14369]
